Protoporphyrin-IX biosynthesis in Microcella alkalica

Class: Porphyrin-containing compound metabolism. Proteins placed by automatic annotation (unreviewed entries).

Sub-pathway: 5-aminolevulinate from L-glutamyl-tRNA(Glu)
Step 1 of 2: glutamyl-tRNA reductase (EC 1.2.1.70). Genes: hemA (FHX53_002205, A0A839EH07)
  (S)-4-amino-5-oxopentanoate + tRNA(Glu) + NADP(+) = L-glutamyl-tRNA(Glu) + NADPH + H(+) [RHEA:12344]
Step 2 of 2: glutamate-1-semialdehyde 2,1-aminomutase (EC 5.4.3.8). Genes: hemL (FHX53_002212, A0A839EDV2)
  (S)-4-amino-5-oxopentanoate = 5-aminolevulinate [RHEA:14265]

Sub-pathway: coproporphyrinogen-III from 5-aminolevulinate
Step 1 of 4: porphobilinogen synthase (EC 4.2.1.24). Genes: FHX53_002211 (A0A839E7V6)
  2 5-aminolevulinate = porphobilinogen + 2 H2O + H(+) [RHEA:24064]
Step 3 of 4: uroporphyrinogen-III synthase (EC 4.2.1.75). Genes: FHX53_002221 (A0A839E7W5)
  hydroxymethylbilane = uroporphyrinogen III + H2O [RHEA:18965]
Step 4 of 4: uroporphyrinogen decarboxylase (EC 4.1.1.37). Genes: hemE (FHX53_002206, A0A839EBL0)
  uroporphyrinogen III + 4 H(+) = coproporphyrinogen III + 4 CO2 [RHEA:19865]
